GDP-L-fucose biosynthesis via de novo pathway in Nannospalax galili

Class: Nucleotide-sugar biosynthesis. Proteins placed by automatic annotation (unreviewed entries).

Sub-pathway: GDP-L-fucose from GDP-alpha-D-mannose
Step 1 of 2: GDP-mannose 4,6-dehydratase (EC 4.2.1.47). Genes: Gmds (A0A8C6RUT0)
  GDP-alpha-D-mannose = GDP-4-dehydro-alpha-D-rhamnose + H2O [RHEA:23820]
Step 2 of 2: GDP-L-fucose synthase (EC 1.1.1.271). Genes: Gfus (A0A8C6RBB5)
  GDP-beta-L-fucose + NADP(+) = GDP-4-dehydro-alpha-D-rhamnose + NADPH + H(+) [RHEA:18885]
